# Vitamin B6 metabolism - Candidatus Puniceispirillum marinum
KEGG pathway apb00750
Organism: Candidatus Puniceispirillum marinum (Prokaryotes > Bacteria > Alphaproteobacteria > Puniceispirillum)
Genes are placed on KEGG's reference pathway by orthology. The organism may not use every step.
Only part of this genome's gene assignments is listed here.
Class: Metabolism > Metabolism of cofactors and vitamins

Pyridoxal phosphate biosynthesis, erythrose-4P => pyridoxal-P (module M00124, partly present)
Step 1: D-Erythrose 4-phosphate <=> 4-Phospho-D-erythronate. Reaction R01825.
Step 2: 4-Phospho-D-erythronate <=> 2-Oxo-3-hydroxy-4-phosphobutanoate. Reaction R04210.
Step 3: 2-Oxo-3-hydroxy-4-phosphobutanoate <=> O-Phospho-4-hydroxy-L-threonine. O-Phospho-4-hydroxy-L-threonine + 2-Oxoglutarate <=> 2-Oxo-3-hydroxy-4-phosphobutanoate + L-Glutamate (R05085, EC 2.6.1.52). Catalysed by phosphoserine aminotransferase: SAR116_2306.
Step 4: O-Phospho-4-hydroxy-L-threonine => 2-Amino-3-oxo-4-phosphonooxybutyrate. O-Phospho-4-hydroxy-L-threonine + NAD+ <=> 2-Amino-3-oxo-4-phosphonooxybutyrate + NADH + H+ (R05681, EC 1.1.1.262). Catalysed by 4-hydroxythreonine-4-phosphate dehydrogenase: SAR116_0634.
Step 5: 2-Amino-3-oxo-4-phosphonooxybutyrate => 3-Amino-2-oxopropyl phosphate. 2-Amino-3-oxo-4-phosphonooxybutyrate <=> 3-Amino-2-oxopropyl phosphate + CO2 (R07406, EC 1.1.1.262). Catalysed by 4-hydroxythreonine-4-phosphate dehydrogenase: SAR116_0634.
Step 6: 3-Amino-2-oxopropyl phosphate => Pyridoxine phosphate. 3-Amino-2-oxopropyl phosphate + 1-Deoxy-D-xylulose 5-phosphate <=> Pyridoxine phosphate + Orthophosphate + 2 H2O (R05838, EC 2.6.99.2). Catalysed by pyridoxine 5-phosphate synthase: SAR116_0534.
Step 7: Pyridoxine phosphate => Pyridoxal phosphate. Pyridoxine phosphate + Oxygen <=> Hydrogen peroxide + Pyridoxal phosphate (R00278, EC 1.4.3.5). Catalysed by pyridoxamine 5'-phosphate oxidase: SAR116_1060.

Further reactions
* O-Phospho-4-hydroxy-L-threonine => 4-Hydroxy-L-threonine. O-Phospho-4-hydroxy-L-threonine + H2O <=> 4-Hydroxy-L-threonine + Orthophosphate (R05086, EC 4.2.3.1). Catalysed by threonine synthase: SAR116_1113.
* Pyridoxal => Pyridoxal phosphate. ATP + Pyridoxal <=> ADP + Pyridoxal phosphate (R00174, EC 2.7.1.35). Catalysed by pyridoxine kinase: SAR116_1825.
* Pyridoxine <=> Pyridoxal. Pyridoxine + Oxygen <=> Pyridoxal + Hydrogen peroxide (R01711, EC 1.4.3.5). Catalysed by pyridoxamine 5'-phosphate oxidase: SAR116_1060.
* Pyridoxine => Pyridoxine phosphate. ATP + Pyridoxine <=> ADP + Pyridoxine phosphate (R01909, EC 2.7.1.35). Catalysed by pyridoxine kinase: SAR116_1825.
* Pyridoxamine phosphate => Pyridoxal phosphate. Pyridoxamine phosphate + H2O + Oxygen <=> Pyridoxal phosphate + Ammonia + Hydrogen peroxide (R00277, EC 1.4.3.5). Catalysed by pyridoxamine 5'-phosphate oxidase: SAR116_1060.
* Pyridoxamine <=> Pyridoxal. Pyridoxamine + H2O + Oxygen <=> Pyridoxal + Ammonia + Hydrogen peroxide (R01710, EC 1.4.3.5). Catalysed by pyridoxamine 5'-phosphate oxidase: SAR116_1060.
* Pyridoxamine => Pyridoxamine phosphate. ATP + Pyridoxamine <=> ADP + Pyridoxamine phosphate (R02493, EC 2.7.1.35). Catalysed by pyridoxine kinase: SAR116_1825.
